One subsystem of EMBL GEMs Thermoanaerobacter kivui DSM 2030 LKT 1, a genome-scale metabolic model of Thermoanaerobacter kivui DSM 2030 LKT 1: 29 reactions and 8 genes.
The model file names no subsystems; reactions are grouped by the subsystem or pathway that their identifiers have in BiGG, VMH, KEGG or MetaCyc, so a group may be only a fragment of its pathway.

1. Acyl-CoA dehydrogenase (butanoyl-CoA), EC 1.3.99.3
   Butanoyl-CoA + Flavin adenine dinucleotide oxidized <-> Crotonoyl-CoA + Flavin adenine dinucleotide reduced  (cytosol)

2. 3-hydroxyacyl-CoA dehydratase (3-hydroxybutanoyl-CoA), EC 4.2.1.55
   (S)-3-Hydroxybutanoyl-CoA <-> Crotonoyl-CoA + H2O  (cytosol)
   Genes: WP_049684266.1

3. 3-cis-2-trans-enoyl-CoA isomerase, EC 5.3.3.8
   Tetradecenoyl-CoA (n-C14:1CoA) <-> Trans-Tetradec-2-enoyl-CoA  (cytosol)
   Genes: WP_049684266.1 or WP_049684609.1

4. 3-hydroxyacyl-CoA dehydratase (3-hydroxytetradecanoyl-CoA), EC 4.2.1.74
   (S)-3-Hydroxytetradecanoyl-CoA <-> H2O + Trans-Tetradec-2-enoyl-CoA  (cytosol)
   Genes: WP_049684266.1

5. 3-cis-2-trans-enoyl-CoA isomerase, EC 5.3.3.8
   Hexadecenoyl-CoA (n-C16:1CoA) <-> Trans-Hexadec-2-enoyl-CoA  (cytosol)
   Genes: WP_049684266.1 or WP_049684609.1

6. 3-hydroxyacyl-CoA dehydratase (3-hydroxyhexadecanoyl-CoA), EC 4.2.1.74
   (S)-3-Hydroxyhexadecanoyl-CoA <-> H2O + Trans-Hexadec-2-enoyl-CoA  (cytosol)
   Genes: WP_049684266.1

7. 3-cis-2-trans-enoyl-CoA isomerase, EC 5.3.3.8
   Octadecenoyl-CoA (n-C18:1CoA) <-> Trans-Octadec-2-enoyl-CoA  (cytosol)
   Genes: WP_049684266.1 or WP_049684609.1

8. 3-hydroxyacyl-CoA dehydratase (3-hydroxyoctadecanoyl-CoA), EC 4.2.1.134
   (S)-3-Hydroxyoctadecanoyl-CoA <-> H2O + Trans-Octadec-2-enoyl-CoA  (cytosol)
   Genes: WP_049684266.1

9. 3-hydroxyacyl-CoA dehydrogenase (acetoacetyl-CoA), EC 1.1.1.35
   (S)-3-Hydroxybutanoyl-CoA + Nicotinamide adenine dinucleotide -> Acetoacetyl-CoA + H+ + Nicotinamide adenine dinucleotide - reduced  (cytosol)
   Genes: WP_049684609.1

10. Acetyl-CoA C-acetyltransferase, EC 2.3.1.9
   2 Acetyl-CoA <-> Acetoacetyl-CoA + Coenzyme A  (cytosol)

11. 3-hydroxyacyl-CoA dehydrogenase (3-oxotetradecanoyl-CoA), EC 1.1.1.35
   (S)-3-Hydroxytetradecanoyl-CoA + Nicotinamide adenine dinucleotide -> 3-Oxotetradecanoyl-CoA + H+ + Nicotinamide adenine dinucleotide - reduced  (cytosol)
   Genes: WP_049684609.1

12. 3-hydroxyacyl-CoA dehydrogenase (3-oxohexadecanoyl-CoA), EC 1.1.1.35
   (S)-3-Hydroxyhexadecanoyl-CoA + Nicotinamide adenine dinucleotide -> 3-Oxohexadecanoyl-CoA + H+ + Nicotinamide adenine dinucleotide - reduced  (cytosol)
   Genes: WP_049684609.1

13. Acetyl-CoA C-acyltransferase (tetradecanoyl-CoA) (r), EC 2.3.1.9
   Acetyl-CoA + Tetradecanoyl-CoA (n-C14:0CoA) <-> 3-Oxohexadecanoyl-CoA + Coenzyme A  (cytosol)

14. 3-hydroxyacyl-CoA dehydrogenase (3-oxooctadecanoyl-CoA), EC 1.1.1.35
   (S)-3-Hydroxyoctadecanoyl-CoA + Nicotinamide adenine dinucleotide -> 3-Oxooctadecanoyl-CoA + H+ + Nicotinamide adenine dinucleotide - reduced  (cytosol)
   Genes: WP_049684609.1

15. Acetyl-CoA acyltransferase (hexadecanoyl-CoA), (r)
   3-Oxooctadecanoyl-CoA + Coenzyme A <-> Acetyl-CoA + Palmitoyl-CoA (n-C16:0CoA)  (cytosol)

16. Acetyl-CoA carboxylase, EC 6.4.1.2
   Acetyl-CoA + ATP + Bicarbonate -> ADP + H+ + Malonyl-CoA + Phosphate  (cytosol)
   Genes: WP_049685872.1 and WP_049685874.1

17. Malonyl-CoA-ACP transacylase, EC 2.3.1.86
   Acyl carrier protein + Malonyl-CoA <-> Coenzyme A + Malonyl-[acyl-carrier protein]  (cytosol)
   Genes: WP_012995329.1 and WP_049685294.1

18. Beta-ketoacyl-ACP synthase, EC 2.3.1.86
   Acetyl-ACP + H+ + Malonyl-[acyl-carrier protein] -> Acyl carrier protein + Acetoacetyl-ACP + CO2  (cytosol)
   Genes: WP_049685292.1 or WP_049685295.1

19. Acetyl-CoA ACP transacylase, EC 2.3.1.86
   Acyl carrier protein + Acetyl-CoA <-> Acetyl-ACP + Coenzyme A  (cytosol)
   Genes: WP_049685292.1 or WP_049685295.1

20. Beta-ketoacyl-ACP synthase (2), EC 2.3.1.180
   Acetyl-CoA + H+ + Malonyl-[acyl-carrier protein] -> Acetoacetyl-ACP + CO2 + Coenzyme A  (cytosol)
   Genes: WP_049685292.1 or WP_049685295.1

21. Malonyl-ACP decarboxylase, EC 4.1.1.87
   H+ + Malonyl-[acyl-carrier protein] -> Acetyl-ACP + CO2  (cytosol)
   Genes: WP_049685292.1 or WP_049685295.1

22. 3-hydroxyacyl-CoA dehydratase (3-hydroxyhexanoyl-CoA), EC 4.2.1.74
   (S)-3-Hydroxyhexanoyl-CoA <-> H2O + Trans-Hex-2-enoyl-CoA  (cytosol)
   Genes: WP_049684266.1

23. 3-hydroxyacyl-CoA dehydratase (3-hydroxydecanoyl-CoA), EC 4.2.1.74
   (S)-3-Hydroxydecanoyl-CoA <-> Trans-Dec-2-enoyl-CoA + H2O  (cytosol)
   Genes: WP_049684266.1

24. 3-hydroxyacyl-CoA dehydrogenase (3-oxohexanoyl-CoA), EC 1.1.1.35
   3-Oxohexanoyl-CoA + H+ + Nicotinamide adenine dinucleotide - reduced <-> (S)-3-Hydroxyhexanoyl-CoA + Nicotinamide adenine dinucleotide  (cytosol)

25. 3-hydroxyacyl-CoA dehydrogenase (3-oxohexanoyl-CoA), EC 1.1.1.35
   (S)-3-Hydroxyhexanoyl-CoA + Nicotinamide adenine dinucleotide -> 3-Oxohexanoyl-CoA + H+ + Nicotinamide adenine dinucleotide - reduced  (cytosol)
   Genes: WP_049684609.1

26. 3-hydroxyacyl-CoA dehydrogenase (3-oxodecanoyl-CoA), EC 1.1.1.35
   3-Oxodecanoyl-CoA + H+ + Nicotinamide adenine dinucleotide - reduced <-> (S)-3-Hydroxydecanoyl-CoA + Nicotinamide adenine dinucleotide  (cytosol)

27. 3-hydroxyacyl-CoA dehydrogenase (3-oxodecanoyl-CoA), EC 1.1.1.35
   (S)-3-Hydroxydecanoyl-CoA + Nicotinamide adenine dinucleotide -> 3-Oxodecanoyl-CoA + H+ + Nicotinamide adenine dinucleotide - reduced  (cytosol)
   Genes: WP_049684609.1

28. 3-hydroxyacyl-CoA dehydrogenase (3-oxododecanoyl-CoA), EC 1.1.1.35
   3-Oxododecanoyl-CoA + H+ + Nicotinamide adenine dinucleotide - reduced <-> (S)-3-Hydroxydodecanoyl-CoA + Nicotinamide adenine dinucleotide  (cytosol)

29. 3-hydroxyacyl-CoA dehydrogenase (3-oxododecanoyl-CoA), EC 1.1.1.35
   (S)-3-Hydroxydodecanoyl-CoA + Nicotinamide adenine dinucleotide -> 3-Oxododecanoyl-CoA + H+ + Nicotinamide adenine dinucleotide - reduced  (cytosol)
   Genes: WP_049684609.1

Genes: WP_049685872.1, WP_049685874.1, WP_049685292.1, WP_049685295.1, WP_049684266.1, WP_049684609.1, WP_012995329.1, WP_049685294.1

Subsystem: Membrane Lipid Metabolism